A KEGG organism pathway
Organism: Salinimonas sediminis (Prokaryotes > Bacteria > other Gammaproteobacteria > Salinimonas)
Genes are placed on KEGG's reference pathway by orthology. The organism may not use every step.

Reactions
  D-Ornithine <=> 5-Amino-2-oxopentanoic acid. D-Ornithine + 2-Oxo acid <=> 5-Amino-2-oxopentanoic acid + D-Amino acid (R02459, EC 2.6.1.21). Catalysed by D-alanine transaminase: D0Y50_08340.
  D-Arginine <=> 5-Guanidino-2-oxopentanoate. D-Arginine + 2-Oxo acid <=> 5-Guanidino-2-oxopentanoate + D-Amino acid (R02924, EC 2.6.1.21). Catalysed by D-alanine transaminase: D0Y50_08340.
  L-Alanine <=> D-Alanine (R00401, EC 5.1.1.1). Catalysed by alanine racemase: alr (D0Y50_02150).
  D-Alanine <=> Pyruvate. D-Alanine + 2-Oxoglutarate <=> Pyruvate + D-Glutamate (R01148, EC 2.6.1.21). Catalysed by D-alanine transaminase: D0Y50_08340.
  D-Alanine => D-Alanyl-D-alanine. ATP + 2 D-Alanine <=> ADP + Orthophosphate + D-Alanyl-D-alanine (R01150, EC 6.3.2.4). Catalysed by D-alanine-D-alanine ligase: D0Y50_14695.
  D-Alanine <=> Pyruvate. D-Amino acid + Pyruvate <=> 2-Oxo acid + D-Alanine (R01344, EC 2.6.1.21). Catalysed by D-alanine transaminase: D0Y50_08340.
  L-Aspartate <=> D-Aspartate (R00491, EC 5.1.1.13). Catalysed by aspartate racemase: D0Y50_03450.
  D-Glutamine => D-Glutamate. D-Glutamine + H2O <=> D-Glutamate + Ammonia (R01579, EC 3.5.1.2). Catalysed by glutaminase: D0Y50_06550.
  D-Glutamate => UDP-N-acetylmuramoyl-L-alanyl-D-glutamate. ATP + UDP-N-acetylmuramoyl-L-alanine + D-Glutamate <=> ADP + Orthophosphate + UDP-N-acetylmuramoyl-L-alanyl-D-glutamate (R02783, EC 6.3.2.9). Catalysed by UDP-N-acetylmuramoylalanine--D-glutamate ligase: murD (D0Y50_14715).
  D-Glutamate => N-Acetyl-D-glutamate. D-Glutamate + Acetyl-CoA <=> N-Acetyl-D-glutamate + CoA (R13096, EC 2.3.1.-). Catalysed by D-glutamate N-acetyltransferase: D0Y50_02835.
  N-Acetyl-D-glutamate <=> N-Acetyl-L-glutamate (R13097, EC 5.1.1.25). Catalysed by L-Ala-D/L-Glu epimerase / N-acetyl-D-glutamate racemase: D0Y50_02830.
  D-Phenylalanine <=> Phenylpyruvate. D-Phenylalanine + 2-Oxoglutarate <=> Phenylpyruvate + D-Glutamate (R01582, EC 2.6.1.21). Catalysed by D-alanine transaminase: D0Y50_08340.
  LL-2,6-Diaminoheptanedioate <=> meso-2,6-Diaminoheptanedioate (R02735, EC 5.1.1.7). Catalysed by diaminopimelate epimerase: D0Y50_18410.
  meso-2,6-Diaminoheptanedioate => L-Lysine. meso-2,6-Diaminoheptanedioate <=> L-Lysine + CO2 (R00451, EC 4.1.1.20). Catalysed by diaminopimelate decarboxylase: lysA (D0Y50_18405).
  D-Lysine => 6-Amino-2-oxohexanoate. D-Lysine + 2-Oxo acid <=> 6-Amino-2-oxohexanoate + D-Amino acid (R02851, EC 2.6.1.21). Catalysed by D-alanine transaminase: D0Y50_08340.

Compounds on the reference map, across all species
Pyruvate; L-Glutamate; 2-Oxoglutarate; Oxaloacetate; Glycine; L-Alanine; L-Lysine; L-Aspartate; L-Arginine; L-Glutamine; L-Serine; L-Methionine; L-Ornithine; L-Phenylalanine; Acetaldehyde; L-Cysteine; D-Alanine; Putrescine; L-Histidine; L-Proline; Phenylpyruvate; L-Threonine; D-Glutamate; D-Aspartate; 5-Aminopentanoate; 2,5-Dioxopentanoate; D-Ornithine; N-Acetyl-L-glutamate; LL-2,6-Diaminoheptanedioate; meso-2,6-Diaminoheptanedioate; UDP-N-acetylmuramoyl-L-alanyl-D-glutamate; D-Lysine; D-Serine; D-Proline; D-Arginine; D-Cysteine; D-Glutamine; D-Threonine; D-Methionine; D-Alanyl-D-alanine; 5-Amino-2-oxopentanoic acid; Hydroxyproline; 4-Methylthio-2-oxobutanoic acid; Bacitracin; Cadaverine; D-Lombricine; 5-Oxo-D-proline; D-Phenylalanine; N-Phospho-D-lombricine; 6-Amino-2-oxohexanoate; 2-Amino-4-oxopentanoic acid; cis-4-Hydroxy-D-proline; 1-Pyrroline-2-carboxylate; 5-Guanidino-2-oxopentanoate; 5-D-Glutamyl-D-glutamyl-peptide; (2R,4S)-2,4-Diaminopentanoate; O-D-Alanyl-poly(ribitol phosphate); 1-Pyrroline-4-hydroxy-2-carboxylate; D-Alanyl-alanyl-poly(glycerolphosphate); (2R,5S)-2,5-Diaminohexanoate; N-Acetyl-D-phenylalanine; 2-Amino-5-oxohexanoate; Linatine; 2-Oxo-4-hydroxy-5-aminovalerate; Pyrrole-2-carboxylate; D-Histidine; Staphylopine; (2S)-2-Amino-4-{[(1R)-1-carboxy-2-(1H-imidazol-4-yl)ethyl]amino}butanoate; N-Acetyl-D-glutamate

Name of this pathway: D-Amino acid metabolism - Salinimonas sediminis
KEGG pathway salm00470
Class: Metabolism > Metabolism of other amino acids

Related pathways
  Glycolysis / Gluconeogenesis; Citrate cycle (TCA cycle); Alanine, aspartate and glutamate metabolism; Glycine, serine and threonine metabolism; Cysteine and methionine metabolism; Lysine biosynthesis; Lysine degradation; Arginine and proline metabolism; Histidine metabolism; Phenylalanine metabolism; Peptidoglycan biosynthesis; Pyruvate metabolism
